Organism: Corynebacterium variabile. Proteins placed by automatic annotation (unreviewed entries).

Member: purine-nucleoside phosphorylase (EC 2.4.2.1). Genes: CVAR292_00107 (A0A0X8XUH5)
  a purine 2'-deoxy-D-ribonucleoside + phosphate = a purine nucleobase + 2-deoxy-alpha-D-ribose 1-phosphate [RHEA:36431]

Pathway: purine nucleoside salvage (purine metabolism) in Corynebacterium variabile.
